Organism: Acidocella aromatica. Proteins placed by automatic annotation (unreviewed entries).

Member: anhydro-N-acetylmuramic acid kinase (EC 2.7.1.170). Genes: anmK (HNP71_000684, A0A840V9N3)
  1,6-anhydro-N-acetyl-beta-muramate + ATP + H2O = N-acetyl-D-muramate 6-phosphate + ADP + H(+) [RHEA:24952]
Member: N-acetylmuramic acid 6-phosphate etherase (EC 4.2.1.126). Genes: murQ (HNP71_001193, A0A840VRP9)
  N-acetyl-D-muramate 6-phosphate + H2O = N-acetyl-D-glucosamine 6-phosphate + (R)-lactate [RHEA:26410]

Pathway: 1,6-anhydro-N-acetylmuramate degradation (amino-sugar metabolism) in Acidocella aromatica.
